Target: Fgb
Organism: Mus musculus (translated from human by orthology)
Identifier: Q8K0E8
Protein name: Fibrinogen beta chain

Regulation collected from pathway and interaction resources:
1. F2 (Prothrombin) activates Fgb [HINT, Wang; PMID 16533041]
2. Mmp13 (Collagenase 3) inhibits Fgb [SIGNOR; PMID 10930399]
3. Foxm1 represses transcription of Fgb [TRRUST, DoRothEA confidence D; PMID 15737987]
4. Binding partners, no direction known: Calr [DIP, HPRD; PMID 7592883]; Fbln1 [HPRD, SPIKE; PMID 7642629, 16713569]; Fga [HINT, HPRD, Lit-BM-17, SPIKE, Wang; PMID 10074346, 12356313, 12501189, 14992584, 14992585, 16533041, 16689770, 17115691, 17411074, 17688324, 18642883, 19075185, 19296670, 19588915, 19650644, 21475196, 9333233, 9628725, 17145710]; Fgg [HINT, HPRD, Wang; PMID 10074346, 12356313, 12501189, 14992584, 14992585, 16533041, 16689770, 17115691, 17411074, 17688324, 18642883, 19075185, 19296670, 19588915, 19650644, 21475196, 9333233, 9628725]; Serpina5 [HINT, HPRD; PMID 8148485, 8384496]